A KEGG organism pathway
Organism: Halarchaeum sp. CBA1220 (Prokaryotes > Archaea > Methanobacteriota > Halarchaeum)
Genes are placed on KEGG's reference pathway by orthology. The organism may not use every step.

Genes
EFA46_001480: GTP-binding protein [K03231]
tuf (EFA46_005045): translation elongation factor EF-1 subunit alpha [K03231]
EFA46_015155: protein kinase [K03231]
EFA46_003650: hypothetical protein [K07562]

Name of this pathway: Nucleocytoplasmic transport - Halarchaeum sp. CBA1220
KEGG pathway halr03013
Class: Genetic Information Processing > Translation
